L-proline biosynthesis in Ruthenibacterium lactatiformans

Class: Amino-acid biosynthesis. Proteins placed by automatic annotation (unreviewed entries).

Sub-pathway: L-glutamate 5-semialdehyde from L-glutamate
Step 1 of 2: glutamate 5-kinase (EC 2.7.2.11). Genes: proB (TQ39_07110, A0A0D8J0D4)
  L-glutamate + ATP = L-glutamyl 5-phosphate + ADP [RHEA:14877]
Step 2 of 2: glutamate-5-semialdehyde dehydrogenase (EC 1.2.1.41). Genes: proA (TQ39_07115, A0A0D8J3N1)
  L-glutamate 5-semialdehyde + phosphate + NADP(+) = L-glutamyl 5-phosphate + NADPH + H(+) [RHEA:19541]

Sub-pathway: L-proline from L-glutamate 5-semialdehyde
Step 1 of 1: pyrroline-5-carboxylate reductase (EC 1.5.1.2). Genes: proC (TQ39_06285, A0A0D8J1S4)
  L-proline + NAD(+) = (S)-1-pyrroline-5-carboxylate + NADH + 2 H(+) [RHEA:14105]
  L-proline + NADP(+) = (S)-1-pyrroline-5-carboxylate + NADPH + 2 H(+) [RHEA:14109]
